A KEGG organism pathway
Organism: Nocardia brasiliensis (Prokaryotes > Bacteria > Actinomycetota > Nocardia)
The steps and any description are KEGG's general ones. This genome's genes are matched to them by orthology.

[Reactions]
  Cholesterol => Cholest-4-en-3-one. Cholesterol + Oxygen <=> Cholest-4-en-3-one + Hydrogen peroxide (R01459, EC 1.1.3.6). Catalysed by cholesterol oxidase: O3I_001555, O3I_017885, O3I_020300.
  Cholest-4-en-3-one => Delta4-Dafachronic acid. Cholest-4-en-3-one + 6 Reduced ferredoxin + 6 H+ + 3 Oxygen <=> Delta4-Dafachronic acid + 6 Oxidized ferredoxin + 4 H2O (R11357, EC 1.14.15.29). Catalysed by cholest-4-en-3-one 26-monooxygenase: O3I_002870, O3I_010355, O3I_020195.
  Androstenedione => Androsta-1,4-diene-3,17-dione. Androstenedione + Acceptor <=> Androsta-1,4-diene-3,17-dione + Reduced acceptor (R09884, EC 1.3.99.4). Catalysed by 3-oxosteroid 1-dehydrogenase: O3I_002610.
  Androsta-1,4-diene-3,17-dione => 9alpha-Hydroxyandrosta-1,4-diene-3,17-dione. Androsta-1,4-diene-3,17-dione + 2 Reduced ferredoxin + 2 H+ + Oxygen <=> 9alpha-Hydroxyandrosta-1,4-diene-3,17-dione + 2 Oxidized ferredoxin + H2O (R09860, EC 1.14.15.30). Catalysed by 3-ketosteroid 9alpha-monooxygenase subunit A: O3I_002680; 3-ketosteroid 9alpha-monooxygenase subunit B: O3I_006885, O3I_038125.
  3-Hydroxy-9,10-secoandrosta-1,3,5(10)-triene-9,17-dione => 3,4-Dihydroxy-9,10-secoandrosta-1,3,5(10)-triene-9,17-dione. 3-Hydroxy-9,10-secoandrosta-1,3,5(10)-triene-9,17-dione + Reduced FMN + Oxygen <=> 3,4-Dihydroxy-9,10-secoandrosta-1,3,5(10)-triene-9,17-dione + FMN + H2O (R09819, EC 1.14.14.12). Catalysed by 3-hydroxy-9,10-secoandrosta-1,3,5(10)-triene-9,17-dione monooxygenase: O3I_002675, O3I_016840; 3-hydroxy-9,10-secoandrosta-1,3,5(10)-triene-9,17-dione monooxygenase reductase component: O3I_002660.
  3,4-Dihydroxy-9,10-secoandrosta-1,3,5(10)-triene-9,17-dione => 3-Hydroxy-5,9,17-trioxo-4,5:9,10-disecoandrosta-1(10),2-dien-4-oate. 3,4-Dihydroxy-9,10-secoandrosta-1,3,5(10)-triene-9,17-dione + Oxygen <=> 3-Hydroxy-5,9,17-trioxo-4,5:9,10-disecoandrosta-1(10),2-dien-4-oate (R04597, EC 1.13.11.25). Catalysed by 3,4-dihydroxy-9,10-secoandrosta-1,3,5(10)-triene-9,17-dione 4,5-dioxygenase: O3I_002665.
  3-Hydroxy-5,9,17-trioxo-4,5:9,10-disecoandrosta-1(10),2-dien-4-oate => 3-[(3aS,4S,7aS)-7a-Methyl-1,5-dioxo-octahydro-1H-inden-4-yl]propanoate. 3-Hydroxy-5,9,17-trioxo-4,5:9,10-disecoandrosta-1(10),2-dien-4-oate + H2O <=> 3-[(3aS,4S,7aS)-7a-Methyl-1,5-dioxo-octahydro-1H-inden-4-yl]propanoate + (2Z,4Z)-2-Hydroxyhexa-2,4-dienoate (R09883, EC 3.7.1.17). Catalysed by 4,5:9,10-diseco-3-hydroxy-5,9,17-trioxoandrosta-1(10),2-diene-4-oate hydrolase: O3I_002670.
  3-[(3aS,4S,7aS)-7a-Methyl-1,5-dioxo-octahydro-1H-inden-4-yl]propanoate => 3-[(3aS,4S,7aS)-7a-Methyl-1,5-dioxo-octahydro-1H-inden-4-yl]propanoyl-CoA. ATP + 3-[(3aS,4S,7aS)-7a-Methyl-1,5-dioxo-octahydro-1H-inden-4-yl]propanoate + CoA <=> AMP + Diphosphate + 3-[(3aS,4S,7aS)-7a-Methyl-1,5-dioxo-octahydro-1H-inden-4-yl]propanoyl-CoA (R10769, EC 6.2.1.41). Catalysed by HIP---CoA ligase: O3I_002775.
  3-[(3aS,4S,7aS)-7a-Methyl-1,5-dioxo-octahydro-1H-inden-4-yl]propanoyl-CoA <=> 3-[(3aS,4S,5R,7aS)-5-Hydroxy-7a-methyl-1-oxooctahydro-1H-inden-4-yl]propanoyl-CoA (R13475, EC 1.1.-.-). Catalysed by hydroxylacyl dehydrogenase: O3I_002785.
  3-[(3aS,4S,5R,7aS)-5-Hydroxy-7a-methyl-1-oxooctahydro-1H-inden-4-yl]propanoyl-CoA => (2E)-3-[(3aS,4S,5R,7aS)-5-Hydroxy-7a-methyl-1-oxooctahydro-1H-inden-4-yl]prop-2-enoyl-CoA. 3-[(3aS,4S,5R,7aS)-5-Hydroxy-7a-methyl-1-oxooctahydro-1H-inden-4-yl]propanoyl-CoA + Acceptor <=> (2E)-3-[(3aS,4S,5R,7aS)-5-Hydroxy-7a-methyl-1-oxooctahydro-1H-inden-4-yl]prop-2-enoyl-CoA + Reduced acceptor (R13476, EC 1.3.99.-). Catalysed by 5OH-HIP-CoA dehydrogenase: O3I_002755; 5OH-HIP-CoA dehydrogenase: O3I_002780.
  (2E)-3-[(3aS,4S,5R,7aS)-5-Hydroxy-7a-methyl-1-oxooctahydro-1H-inden-4-yl]prop-2-enoyl-CoA => 3-[(3aS,4S,5R,7aS)-5-Hydroxy-7a-methyl-1-oxooctahydro-1H-inden-4-yl]-3-hydroxypropanoyl-CoA. (2E)-3-[(3aS,4S,5R,7aS)-5-Hydroxy-7a-methyl-1-oxooctahydro-1H-inden-4-yl]prop-2-enoyl-CoA + H2O <=> 3-[(3aS,4S,5R,7aS)-5-Hydroxy-7a-methyl-1-oxooctahydro-1H-inden-4-yl]-3-hydroxypropanoyl-CoA (R13477, EC 4.2.1.-). Catalysed by enoyl-CoA hydratase: O3I_010100.
  3-[(3aS,4S,5R,7aS)-5-Hydroxy-7a-methyl-1-oxooctahydro-1H-inden-4-yl]-3-hydroxypropanoyl-CoA <=> 3-[(3aS,4S,5R,7aS)-5-Hydroxy-7a-methyl-1-oxooctahydro-1H-inden-4-yl]-3-oxopropanoyl-CoA (R13478). Catalysed by 3-hydroxyl acyl-CoA dehydrogenase: O3I_002840.
  3-[(3aS,4S,5R,7aS)-5-Hydroxy-7a-methyl-1-oxooctahydro-1H-inden-4-yl]-3-oxopropanoyl-CoA => Acetyl-CoA + (3aS,4S,5R,7aS)-5-Hydroxy-7a-methyl-1-oxooctahydro-1H-indene-4-carboxyl-CoA. 3-[(3aS,4S,5R,7aS)-5-Hydroxy-7a-methyl-1-oxooctahydro-1H-inden-4-yl]-3-oxopropanoyl-CoA + CoA <=> (3aS,4S,5R,7aS)-5-Hydroxy-7a-methyl-1-oxooctahydro-1H-indene-4-carboxyl-CoA + Acetyl-CoA (R13479, EC 2.3.1.16). Catalysed by acetyl-CoA acyltransferase: O3I_002800, O3I_002865, O3I_003405, O3I_005245, O3I_032645, O3I_035060, O3I_041190.
  (3aS,4S,5R,7aS)-5-Hydroxy-7a-methyl-1-oxooctahydro-1H-indene-4-carboxyl-CoA <=> (7aS)-7a-Methyl-1,5-dioxo-2,3,5,6,7,7a-hexahydro-1H-indene-4-carboxyl-CoA (R13480). Catalysed by hydroxylacyl dehydrogenase: O3I_002785; acyl-CoA dehydrogenase: O3I_002815.
  (7aS)-7a-Methyl-1,5-dioxo-2,3,5,6,7,7a-hexahydro-1H-indene-4-carboxyl-CoA => (3R)-2-(2-carboxyethyl)-3-methyl-6-oxocyclohex-1-ene-1-carboxyl-CoA. (7aS)-7a-Methyl-1,5-dioxo-2,3,5,6,7,7a-hexahydro-1H-indene-4-carboxyl-CoA + H2O <=> (3R)-2-(2-carboxyethyl)-3-methyl-6-oxocyclohex-1-ene-1-carboxyl-CoA (R13481, EC 4.1.-.-). Catalysed by HIEC-CoA hydrolase: O3I_002830.
  (3R)-2-(2-carboxyethyl)-3-methyl-6-oxocyclohex-1-ene-1-carboxyl-CoA => 9-Carboxy-6-methyl-3,7-dioxononanoyl-CoA. (3R)-2-(2-carboxyethyl)-3-methyl-6-oxocyclohex-1-ene-1-carboxyl-CoA + H2O <=> 9-Carboxy-6-methyl-3,7-dioxononanoyl-CoA (R13482, EC 4.1.-.-). Catalysed by COCHEA-CoA hydrolase alpha subunit: O3I_002825; COCHEA-CoA hydrolase beta subunit: O3I_002820.
  9-Carboxy-6-methyl-3,7-dioxononanoyl-CoA => Acetyl-CoA + 7-Carboxy-4-methyl-5-oxoheptanoyl-CoA. 9-Carboxy-6-methyl-3,7-dioxononanoyl-CoA + CoA <=> 7-Carboxy-4-methyl-5-oxoheptanoyl-CoA + Acetyl-CoA (R13483, EC 2.3.1.16). Catalysed by acetyl-CoA acyltransferase: O3I_002800, O3I_002865, O3I_003405, O3I_005245, O3I_032645, O3I_035060, O3I_041190.
  7-Carboxy-4-methyl-5-oxoheptanoyl-CoA => (2E)-7-Carboxy-4-methyl-5-oxohept-2-enoyl-CoA. 7-Carboxy-4-methyl-5-oxoheptanoyl-CoA + Acceptor <=> (2E)-7-Carboxy-4-methyl-5-oxohept-2-enoyl-CoA + Reduced acceptor (R13484, EC 1.3.99.-). Catalysed by acyl-CoA dehydrogenase: O3I_002765; acyl-CoA dehydrogenase: O3I_002760.
  (2E)-7-Carboxy-4-methyl-5-oxohept-2-enoyl-CoA => 7-Carboxy-3-hydroxy-4-methyl-5-oxoheptanoyl-CoA. (2E)-7-Carboxy-4-methyl-5-oxohept-2-enoyl-CoA + H2O <=> 7-Carboxy-3-hydroxy-4-methyl-5-oxoheptanoyl-CoA (R13485, EC 4.2.1.-). Catalysed by enoyl-CoA hydratase: O3I_002770.
  Delta4-Dafachronic acid => (25S)-3-Oxocholest-4-en-26-oyl-CoA. ATP + Delta4-Dafachronic acid + CoA <=> AMP + Diphosphate + (25S)-3-Oxocholest-4-en-26-oyl-CoA (R10770, EC 6.2.1.42). Catalysed by 3-oxocholest-4-en-26-oate---CoA ligase: O3I_002930, O3I_020185.
  (25S)-3-Oxocholest-4-en-26-oyl-CoA => 3-Oxocholest-4,24-dien-26-oyl-CoA. (25S)-3-Oxocholest-4-en-26-oyl-CoA + Acceptor <=> 3-Oxocholest-4,24-dien-26-oyl-CoA + Reduced acceptor (R13463, EC 1.3.99.-). Catalysed by 3-oxocholest-4-en-26-oyl-CoA dehydrogenase alpha subunit: O3I_002940; 3-oxocholest-4-en-26-oyl-CoA dehydrogenase beta subunit: O3I_002935.
  (25R)-3-Oxocholest-4-en-26-oate => (25R)-3-Oxocholest-4-en-26-oyl-CoA. (25R)-3-Oxocholest-4-en-26-oate + ATP + CoA <=> (25R)-3-Oxocholest-4-en-26-oyl-CoA + AMP + Diphosphate (R13461, EC 6.2.1.42). Catalysed by 3-oxocholest-4-en-26-oate---CoA ligase: O3I_002930, O3I_020185.
  (25R)-3-Oxocholest-4-en-26-oyl-CoA <=> (25S)-3-Oxocholest-4-en-26-oyl-CoA (R13462, EC 5.1.99.4). Catalysed by alpha-methylacyl-CoA racemase: O3I_008030, O3I_017290.
  5alpha-Androstane-3,17-dione => Androstenedione. 5alpha-Androstane-3,17-dione + Acceptor <=> Androstenedione + Reduced acceptor (R01834, EC 1.3.99.5). Catalysed by 3-oxo-5alpha-steroid 4-dehydrogenase: O3I_002615.
  5-Androstene-3,17-dione <=> Androstenedione (R09955, EC 5.3.3.1). Catalysed by steroid Delta-isomerase: O3I_002875, O3I_008870, O3I_012175, O3I_037425.
  3,24-Dioxocholest-4-en-26-oyl-CoA => Propanoyl-CoA + 3-Oxochol-4-en-24-oyl-CoA. 3,24-Dioxocholest-4-en-26-oyl-CoA + CoA <=> 3-Oxochol-4-en-24-oyl-CoA + Propanoyl-CoA (R13467, EC 2.3.1.16). Catalysed by acetyl-CoA acyltransferase: O3I_002800, O3I_002865, O3I_003405, O3I_005245, O3I_032645, O3I_035060, O3I_041190.
  3-Oxochol-4-en-24-oyl-CoA => 3-Oxochol-4,22-dien-24-oyl-CoA. 3-Oxochol-4-en-24-oyl-CoA + Acceptor <=> 3-Oxochol-4,22-dien-24-oyl-CoA + Reduced acceptor (R13468, EC 1.3.99.-). Catalysed by 3-oxochol-4-en-24-oyl-CoA dehydrogenase: O3I_002520.
  3-Oxochol-4,22-dien-24-oyl-CoA => (22S)-Hydroxy-3-oxochol-4-en-24-oyl-CoA. 3-Oxochol-4,22-dien-24-oyl-CoA + H2O <=> (22S)-Hydroxy-3-oxochol-4-en-24-oyl-CoA (R13469). Catalysed by 3-oxochol-4,22-dien-24-oyl-CoA hydratase (S-form): O3I_002605.
  (22S)-Hydroxy-3-oxochol-4-en-24-oyl-CoA => 3,22-Dioxochol-4-en-24-oyl-CoA. (22S)-Hydroxy-3-oxochol-4-en-24-oyl-CoA + NAD+ <=> 3,22-Dioxochol-4-en-24-oyl-CoA + NADH + H+ (R13470, EC 1.1.1.-). Catalysed by (22S)-hydroxy-3-oxochol-4-en-24-oyl-CoA dehydrogenase: fabG (O3I_002950).
  3,22-Dioxochol-4-en-24-oyl-CoA => Acetyl-CoA + 3-Oxopregnene-20-carboxyl-CoA. 3,22-Dioxochol-4-en-24-oyl-CoA + CoA <=> 3-Oxopregnene-20-carboxyl-CoA + Acetyl-CoA (R13471, EC 2.3.1.16). Catalysed by acetyl-CoA acyltransferase: O3I_002800, O3I_002865, O3I_003405, O3I_005245, O3I_032645, O3I_035060, O3I_041190.
  3-Oxopregnene-20-carboxyl-CoA => 3-Oxo-4,17-pregnadiene-20-carboxyl-CoA. 3-Oxopregnene-20-carboxyl-CoA + Acceptor <=> 3-Oxo-4,17-pregnadiene-20-carboxyl-CoA + Reduced acceptor (R13472). Catalysed by 3-oxo-4-pregnene-20-carboxyl-CoA dehydrogenase alpha subunit: O3I_002525; 3-oxo-4-pregnene-20-carboxyl-CoA dehydrogenase beta subunit: O3I_002530.
  3-Oxo-4,17-pregnadiene-20-carboxyl-CoA => 17-Hydroxy-3-oxo-4-pregnene-20-carboxyl-CoA. 3-Oxo-4,17-pregnadiene-20-carboxyl-CoA + H2O <=> 17-Hydroxy-3-oxo-4-pregnene-20-carboxyl-CoA (R13473, EC 4.2.1.-). Catalysed by 3-oxo-4,17-pregnadiene-20-carboxyl-CoA hydratase alpha subunit: O3I_002535; 3-oxo-4,17-pregnadiene-20-carboxyl-CoA hydratase beta subunit: O3I_002540.
  17-Hydroxy-3-oxo-4-pregnene-20-carboxyl-CoA => Propanoyl-CoA + Androstenedione. 17-Hydroxy-3-oxo-4-pregnene-20-carboxyl-CoA <=> Androstenedione + Propanoyl-CoA (R13474, EC 4.1.3.-). Catalysed by 17-hydroxy-3-oxo-4-pregnene-20-carboxyl-CoA lyase: O3I_002545.

This pathway is Steroid degradation - Nocardia brasiliensis.
KEGG pathway nbr00984
Class: Metabolism > Xenobiotics biodegradation and metabolism
